Organism: Camellia sinensis
Source: TeaCyc enzyme list, placed on PMN pathways by enzyme name (computationally predicted pathway/genome database)

Reaction steps:
1. acetyl-CoA + L-glutamate => N-acetyl-L-glutamate + coenzyme A + H+ (EC 2.3.1.1)
   enzyme: N-acetylglutamate synthase, encoded by CSS0022770, CSS0044411, CSS0004421, CSS0004976, CSS0026901, CSS0008296, CSS0031065, CSS0050461, CSS0018712
2. N-acetyl-L-glutamate + ATP => N-acetylglutamyl-phosphate + ADP (EC 2.7.2.8)
   enzyme: acetylglutamate kinase, encoded by CSS0019677
3. H+ + N-acetylglutamyl-phosphate + NADPH => N-acetyl-L-glutamate 5-semialdehyde + NADP+ + phosphate (EC 1.2.1.38)
   enzyme: N-acetylglutamylphosphate reductase, encoded by CSS0029422, CSS0049808
4. L-glutamate + N-acetyl-L-glutamate 5-semialdehyde <=> N-acetyl-L-ornithine + 2-oxoglutarate (EC 2.6.1.11)
   enzyme: N-acetylornithine aminotransferase, encoded by CSS0020600
5. N-acetyl-L-ornithine + H2O => L-ornithine + acetate (EC 3.5.1.16)
   enzyme: acetylornithine deacetylase, encoded by CSS0027944, CSS0032489, CSS0045041

Genes (16): CSS0022770, CSS0044411, CSS0004421, CSS0004976, CSS0026901, CSS0008296, CSS0031065, CSS0050461, CSS0018712, CSS0019677, CSS0029422, CSS0049808, CSS0020600, CSS0027944, CSS0032489, CSS0045041

The pathway described above is: L-ornithine biosynthesis I

Identifier: GLUTORN-PWY
Pathway class: L-Ornithine Biosynthesis
Part of: L-arginine biosynthesis I (via L-ornithine)
Evidence in the reference record: experimental

Summary (from the reference record of this pathway):
The non-protein amino acid ornithine is an important precursor involved in the biosynthesis of several compounds including arginine and proline, and polyamines. In plants ornithine is believed to be synthesized from glutamate via acetylated intermediates [PMID 16122935]. Two alternative routes have been proposed, the liner pathway (depicted here), and the cyclic pathway (arginine biosynthesis II (acetyl cycle)). In the linear pathway, acetylornithine deacetylase (NAOD) is required for releasing ornithine from acetylornithine in the last step. NAOD activity has not been reported in plants however putative acetylornithine deacetlyase coding genes exist in plants [PMID 16122935].
